Pathway: Protein export - Ktedonosporobacter rubrisoli
KEGG pathway kbs03060
Organism: Ktedonosporobacter rubrisoli (Prokaryotes > Bacteria > Chloroflexota > Ktedonosporobacter)
Projected from a reference pathway through KEGG orthologs, so not all of it need apply to this organism.
Class: Genetic Information Processing > Folding, sorting and degradation

The protein export is the active transport of proteins from the cytoplasm to the exterior of the cell, or to the periplasmic compartment in Gram-negative bacteria. The sec dependent pathway is the general protein export system that transports newly synthesized proteins into or across the cell membrane. The translocation channel is formed from a conserved trimeric membrane protein complex, called the Sec61/SecY complex. The twin-arginine translocation (Tat) pathway is another protein transport system that transports folded proteins in bacteria, archaea, and chloroplasts. Many Tat systems comprise three functionally different membrane proteins, TatA, TatB, and TatC, but TatA and TatE seem to have overlapping functions, with TatA having by far the more important role.

Genes
* secY (EPA93_30655): preprotein translocase subunit SecY [K03076]
* secE (EPA93_31830): preprotein translocase subunit SecE [K03073]
* secG (EPA93_26730): preprotein translocase subunit SecG [K03075]
* secD (EPA93_24165): protein translocase subunit SecD [K03072]
* secD (EPA93_14040): protein translocase subunit SecD [K03072]
* secF (EPA93_24170): protein translocase subunit SecF [K03074]
* EPA93_33720: membrane protein insertase YidC [K03217]
* secA (EPA93_38070): preprotein translocase subunit SecA [K03070; EC 7.4.2.8]
* EPA93_33580: signal recognition particle protein [K03106; EC 3.6.5.4]
* ftsY (EPA93_44055): signal recognition particle-docking protein FtsY [K03110]
* EPA93_25360: ArsA family ATPase [K01551; EC 7.3.2.7, 7.3.-.-]
* EPA93_41180: hypothetical protein [K03116]
* tatA (EPA93_25575): twin-arginine translocase TatA/TatE family subunit [K03116]
* tatC (EPA93_25570): twin-arginine translocase subunit TatC [K03118]
* lepB (EPA93_22190): signal peptidase I [K03100; EC 3.4.21.89]
* lepB (EPA93_30825): signal peptidase I [K03100; EC 3.4.21.89]
* lepB (EPA93_27570): signal peptidase I [K03100; EC 3.4.21.89]
* lepB (EPA93_25060): signal peptidase I [K03100; EC 3.4.21.89]
* lepB (EPA93_01905): signal peptidase I [K03100; EC 3.4.21.89]
* lspA (EPA93_17780): signal peptidase II [K03101; EC 3.4.23.36]
* EPA93_39505: hypothetical protein [K13280; EC 3.4.21.89]
